Predicted complex GPSM2-SBNO2-SCNM1-TCEAL1 and others
Organism: Homo sapiens
Complex Portal accession: CPX-14230

Components:
USP11 (Ubiquitin carboxyl-terminal hydrolase 11, UniProt P51784)
GPSM2 (G protein-signaling modulator 2, UniProt P81274)
TCEAL1 (Transcription elongation factor A protein-like 1, UniProt Q15170)
ZUP1 (Zinc finger-containing ubiquitin peptidase 1, UniProt Q96AP4)
SCNM1 (Sodium channel modifier 1, UniProt Q9BWG6)
SBNO2 (Protein strawberry notch homolog 2, UniProt Q9Y2G9)

hu.MAP: huMAP3_07993.1
Evidence: machine learning method evidence used in automatic assertion (ECO:0008004)